Pathway: Homologous recombination - Sardina pilchardus (sardine)
KEGG pathway spil03440
Organism: Sardina pilchardus (sardine) (Eukaryotes > Animals > Fishes > other Teleostei)
The steps and any description are KEGG's general ones. This genome's genes are matched to them by orthology.
Class: Genetic Information Processing > Replication and repair

[Interactions and regulation (reference wiring, genes placed by orthology)]
  rad50 binds mre11a.
  rad50 is linked to nbn (relation type not given).
  brip1 binds topbp1.
  babam1 binds babam2 and brcc3.
  sycp3/134092347 [SYCP3] inhibits brca2.
  brca2 binds sem1.

[Genes]
  134064491: polyribonucleotide nucleotidyltransferase 1, mitochondrial [K00962; EC 2.7.7.8]
  cdk1 (134063966): (RefSeq) cyclin-dependent kinase 1 [K02087; EC 2.7.11.22, 2.7.11.23]
  cdk2 (134092844): (RefSeq) cyclin-dependent kinase 2 [K02206; EC 2.7.11.22]
  mcm5 (134076833): DNA replication licensing factor MCM5 [K02209; EC 5.6.2.3]
  mcm7 (134095825): DNA replication licensing factor MCM7 [K02210; EC 5.6.2.3]
  mcm4 (134070712): DNA replication licensing factor MCM4 [K02212; EC 5.6.2.3]
  chek1 (134079935): (RefSeq) serine/threonine-protein kinase Chk1 [K02216; EC 2.7.11.1]
  pold1 (134076682): DNA polymerase delta subunit 1 [K02327; EC 2.7.7.7]
  pold2 (134089072): DNA polymerase delta subunit 2 [K02328]
  mcm2 (134092652): DNA replication licensing factor MCM2 [K02540; EC 5.6.2.3]
  mcm3 (134098094): DNA replication licensing factor MCM3 [K02541; EC 5.6.2.3]
  mcm3l (134102131): DNA replication licensing factor MCM3 [K02541; EC 5.6.2.3]
  mcm6 (134062468): DNA replication licensing factor MCM6 [K02542; EC 5.6.2.3]
  mcm6l (134100378): DNA replication licensing factor MCM6 [K02542; EC 5.6.2.3]
  rad1 (134100759): cell cycle checkpoint protein [K02830; EC 3.1.11.2]
  ssbp1 (134061902): single-strand DNA-binding protein [K03111]
  top3a (134076347): DNA topoisomerase III [K03165; EC 5.6.2.1]
  top3b (134088670): DNA topoisomerase III [K03165; EC 5.6.2.1]
  pold3 (134068031): DNA polymerase delta subunit 3 [K03504]
  pold4 (134101445): DNA polymerase delta subunit 4 [K03505]
  134059443: tumor protein p53 [K04451]
  tp53 (134080610): tumor protein p53 [K04451]
  rad51 (134097674): DNA repair protein RAD51 [K04482]
  atr (134060446): (RefSeq) serine/threonine-protein kinase ATR isoform X1 [K06640; EC 2.7.11.1]
  chek2 (134088618): (RefSeq) serine/threonine-protein kinase Chk2 [K06641; EC 2.7.11.1]
  rad17 (134088478): cell cycle checkpoint protein [K06662]
  rpa1 (134099584): replication factor A1 [K07466]
  mlh1 (134064158): DNA mismatch repair protein MLH1 [K08734]
  msh6 (134064423): DNA mismatch repair protein MSH6 [K08737]
  brca2 (134099712): breast cancer 2 susceptibility protein [K08775]
  mus81 (134060072): crossover junction endonuclease MUS81 [K08991; EC 3.1.22.-]
  ube2nb (134062262): ubiquitin-conjugating enzyme E2 N [K10580; EC 2.3.2.23]
  ube2na (134093734): ubiquitin-conjugating enzyme E2 N [K10580; EC 2.3.2.23]
  herc2 (134102302): E3 ubiquitin-protein ligase HERC2 [K10595; EC 2.3.2.26]
  rad18 (134092328): E3 ubiquitin-protein ligase RAD18 [K10627; EC 2.3.2.27]
  bard1 (134077975): (RefSeq) BRCA1-associated RING domain protein 1 [K10683]
  topbp1 (134066066): topoisomerase (DNA) II binding protein 1 [K10728]
  recql4 (134072939): ATP-dependent DNA helicase Q4 [K10730; EC 5.6.2.4]
  134073250: replication factor A2 [K10739]
  rpa2 (134083132): replication factor A2 [K10739]
  rpa3 (134072518): replication factor A3 [K10740]
  dna2 (134064319): DNA replication ATP-dependent helicase/nuclease Dna2 [K10742; EC 5.6.2.3, 3.1.-.-]
  exo1 (134064266): exonuclease 1 [K10746; EC 3.1.-.-]
  lig1 (134075227): DNA ligase 1 [K10747; EC 6.5.1.1, 6.5.1.6, 6.5.1.7]
  mre11a (134100222): double-strand break repair protein MRE11 isoform X1 [K10865]
  rad50 (134080516): DNA repair protein RAD50 [K10866; EC 3.6.-.-]
  nbn (134083041): nibrin [K10867]
  rad51b (134097490): RAD51-like protein 1 [K10869]
  rad51c (134079647): RAD51-like protein 2 [K10870]
  rad51d (134079473): RAD51-like protein 3 [K10871]
  rad52 (134094206): DNA repair and recombination protein RAD52 [K10873]
  rad54l (134101814): DNA repair and recombination protein RAD54 and RAD54-like protein [K10875; EC 5.6.2.-]
  rad54b (134083198): DNA repair and recombination protein RAD54B [K10877; EC 5.6.2.-]
  xrcc2 (134066024): DNA-repair protein XRCC2 [K10879]
  xrcc3 (134097811): DNA-repair protein XRCC3 [K10880]
  sem1 (134072507): (RefSeq) 26S proteasome complex subunit SEM1 [K10881]
  fancm (134067066): fanconi anemia group M protein [K10896]
  wrn (134101263): werner syndrome ATP-dependent helicase [K10900; EC 5.6.2.4]
  blm (134093410): bloom syndrome protein [K10901; EC 5.6.2.4]
  recql5 (134069583): ATP-dependent DNA helicase Q5 [K10902; EC 5.6.2.4]
  hus1 (134065975): HUS1 checkpoint protein [K10903]
  atrip (134091961): ATR interacting protein [K10905]
  rmi1 (134089220): RecQ-mediated genome instability protein 1 [K10990]
  rad9a (134068674): cell cycle checkpoint control protein RAD9A [K10994; EC 3.1.11.2]
  134088531: histone H2A.V [K11251]
  pds5a (134075137): sister chromatid cohesion protein PDS5 [K11267]
  pds5b (134100228): sister chromatid cohesion protein PDS5 [K11267]
  134058570: histone H1-like [K11275]
  134069613: histone H1.0 [K11275]
  134089067: histone H1-like [K11275]
  134091476: histone H1-like [K11275]
  134091508: histone H1-like [K11275]
  h1-10 (134091826): histone H1.10 [K11275]
  134102498: histone H1-like [K11275]
  134102746: histone H1-like [K11275]
  brcc3 (134069092): BRCA1/BRCA2-containing complex subunit 3 [K11864; EC 3.4.19.-]
  babam2 (134068203): BRCA1-A complex subunit BRE [K12173]
  slx1b (134059433): structure-specific endonuclease subunit SLX1 [K15078; EC 3.6.1.-]
  pif1 (134076304): ATP-dependent DNA helicase PIF1 [K15255; EC 5.6.2.3]
  gen1 (134097749): holliday junction resolvase GEN1/YEN1 [K15338; EC 3.1.-.-]
  brip1 (134099053): fanconi anemia group J protein [K15362; EC 5.6.2.3]
  pias4b (134101618): E3 SUMO-protein ligase PIAS4 [K16065; EC 2.3.2.27]
  pias4a (134101970): E3 SUMO-protein ligase PIAS4 [K16065; EC 2.3.2.27]
  134092347: synaptonemal complex protein 3 [K19528]
  sycp3 (134093542): synaptonemal complex protein 3 [K19528]
  babam1 (134102677): BRISC and BRCA1-A complex member 1 [K20776]
  tp53bp1 (134096230): tumor suppressor p53-binding protein 1 [K20915]
  nsmce2 (134082887): E3 SUMO-protein ligase NSE2 [K22756; EC 2.3.2.-]
  fignl1 (134064162): fidgetin-like protein 1 [K22766; EC 5.6.2.-]
  smc5 (134071262): structural maintenance of chromosomes protein 5 [K22803]
  spidr (134070700): DNA repair-scaffolding protein [K22806]
  nsmce1 (134077408): non-structural maintenance of chromosomes element 1 [K22817; EC 2.3.2.27]
  ndnl2 (134087493): non-structural maintenance of chromosomes element 3 [K22823]
  nsmce4a (134064197): non-structural maintenance of chromosomes element 4 [K22825]
  zswim7 (134080006): zinc finger SWIM domain-containing protein 7 [K25770]
